1,4-dihydroxy-2-naphthoate biosynthesis in Hymenobacter coccineus

Class: Quinol/quinone metabolism. Proteins placed by automatic annotation (unreviewed entries).

Sub-pathway: 1,4-dihydroxy-2-naphthoate from chorismate
Step 2 of 7: 2-succinyl-5-enolpyruvyl-6-hydroxy-3-cyclohexene-1-carboxylic-acid synthase (EC 2.2.1.9). Genes: menD (BEN49_12605, A0A1G1SXI0)
  isochorismate + 2-oxoglutarate + H(+) = 5-enolpyruvoyl-6-hydroxy-2-succinyl-cyclohex-3-ene-1-carboxylate + CO2 [RHEA:25593]
Step 6 of 7: 1,4-dihydroxy-2-naphthoyl-CoA synthase (EC 4.1.3.36). Genes: menB (BEN49_12600, A0A1G1SXH2)
  2-succinylbenzoyl-CoA + H(+) = 1,4-dihydroxy-2-naphthoyl-CoA + H2O [RHEA:26562]
